Glutathione metabolism in Atlantibacter hermannii NBRC 105704

Class: Sulfur metabolism. Proteins placed by automatic annotation (unreviewed entries).

Member: glutathione gamma-glutamate hydrolase (EC 3.4.19.13); gamma-glutamyltransferase (EC 2.3.2.2). Genes: ggt (EH105704_07_00950, H5V3H0)
  an S-substituted glutathione + H2O = an S-substituted L-cysteinylglycine + L-glutamate [RHEA:59468]
  an N-terminal (5-L-glutamyl)-[peptide] + an alpha-amino acid = 5-L-glutamyl amino acid + an N-terminal L-alpha-aminoacyl-[peptide] [RHEA:23904]
  glutathione + H2O = L-cysteinylglycine + L-glutamate [RHEA:28807]
